L-methionine biosynthesis via de novo pathway in Lonsdalea quercina

Class: Amino-acid biosynthesis. Proteins placed by automatic annotation (unreviewed entries).

Sub-pathway: L-homoserine from L-aspartate
Step 1 of 3: aspartate kinase (EC 2.7.2.4). Genes: SAMN02982996_03270 (A0A1H4FVV5)
  L-aspartate + ATP = 4-phospho-L-aspartate + ADP [RHEA:23776]
Step 1 of 3: aspartate kinase (EC 2.7.2.4); homoserine dehydrogenase (EC 1.1.1.3). Genes: SAMN02982996_01614 (A0A1H4B189), SAMN02982996_02794 (A0A1H4EU36)
  L-aspartate + ATP = 4-phospho-L-aspartate + ADP [RHEA:23776]
  L-homoserine + NAD(+) = L-aspartate 4-semialdehyde + NADH + H(+) [RHEA:15757]
  L-homoserine + NADP(+) = L-aspartate 4-semialdehyde + NADPH + H(+) [RHEA:15761]
Step 2 of 3: aspartate-semialdehyde dehydrogenase (EC 1.2.1.11). Genes: asd (SAMN02982996_02955, A0A1H4F8P8)
  L-aspartate 4-semialdehyde + phosphate + NADP(+) = 4-phospho-L-aspartate + NADPH + H(+) [RHEA:24284]

Sub-pathway: L-methionine from L-homocysteine (MetE route)
Step 1 of 1: 5-methyltetrahydropteroyltriglutamate--homocysteine S-methyltransferase (EC 2.1.1.14). Genes: metE (SAMN02982996_02124, A0A1H4CU39)
  5-methyltetrahydropteroyltri-L-glutamate + L-homocysteine = tetrahydropteroyltri-L-glutamate + L-methionine [RHEA:21196]

Sub-pathway: O-succinyl-L-homoserine from L-homoserine
Step 1 of 1: homoserine O-succinyltransferase (EC 2.3.1.46). Genes: metAS (SAMN02982996_03272, A0A1H4FXD3)
  L-homoserine + succinyl-CoA = O-succinyl-L-homoserine + CoA [RHEA:22008]
